TCA cycle, glyoxylate bypass in Alcaligenes faecalis ZD02

Genome GCF_000967305.2 (Betaproteobacteria); 2 of 2 orthologous groups present.

- AceA, Isocitrate lyase (COG2224; EC 4.1.3.1): UZ73_RS02190 (WP_009455950.1, 435 aa)
- AceB, Malate synthase (COG2225; EC 2.3.3.9): UZ73_RS10070 (WP_045930534.1, 721 aa)
